Carbon fixation in photosynthetic organisms - Microbacterium aurantiacum
KEGG pathway mcw00710
Organism: Microbacterium aurantiacum (Prokaryotes > Bacteria > Actinomycetota > Microbacterium)
Genes are placed on KEGG's reference pathway by orthology. The organism may not use every step.
Only part of this genome's gene assignments is listed here.
Class: Metabolism > Energy metabolism

## CAM (Crassulacean acid metabolism), dark (module M00168, complete in this genome)
1. Phosphoenolpyruvate + CO2 => Oxaloacetate. Orthophosphate + Oxaloacetate <=> H2O + Phosphoenolpyruvate + CO2 (R00345, EC 4.1.1.31). Catalysed by phosphoenolpyruvate carboxylase: A8L33_12580.
2. Oxaloacetate => (S)-Malate. (S)-Malate + NAD+ <=> Oxaloacetate + NADH + H+ (R00342, EC 1.1.1.37). Catalysed by malate dehydrogenase: A8L33_04715.

## Reductive pentose phosphate cycle (Calvin cycle) (module M00165, partly present)
1. CO2 + D-Ribulose 1,5-bisphosphate => 3-Phospho-D-glycerate. Reaction R00024.
2. 3-Phospho-D-glycerate => 3-Phospho-D-glyceroyl phosphate. ATP + 3-Phospho-D-glycerate <=> ADP + 3-Phospho-D-glyceroyl phosphate (R01512, EC 2.7.2.3). Catalysed by phosphoglycerate kinase: pgk (A8L33_09460).
3. 3-Phospho-D-glyceroyl phosphate => D-Glyceraldehyde 3-phosphate. D-Glyceraldehyde 3-phosphate + Orthophosphate + NAD+ <=> 3-Phospho-D-glyceroyl phosphate + NADH + H+ (R01061, EC 1.2.1.12). Catalysed by glyceraldehyde 3-phosphate dehydrogenase (phosphorylating): A8L33_09455.
4. D-Glyceraldehyde 3-phosphate => Glycerone phosphate. Reaction R01015.
5. D-Glyceraldehyde 3-phosphate + Glycerone phosphate => D-Fructose 1,6-bisphosphate. D-Fructose 1,6-bisphosphate <=> Glycerone phosphate + D-Glyceraldehyde 3-phosphate (R01068, EC 4.1.2.13). Catalysed by fructose-bisphosphate aldolase, class II: A8L33_12360.
6. D-Fructose 1,6-bisphosphate => D-Fructose 6-phosphate. D-Fructose 1,6-bisphosphate + H2O <=> D-Fructose 6-phosphate + Orthophosphate (R00762, EC 3.1.3.11). Catalysed by fructose-1,6-bisphosphatase II: A8L33_12355.
7. D-Fructose 6-phosphate + D-Glyceraldehyde 3-phosphate <=> D-Erythrose 4-phosphate + D-Xylulose 5-phosphate (R01067, EC 2.2.1.1). Catalysed by transketolase: A8L33_09495.
8. D-Erythrose 4-phosphate + Glycerone phosphate => Sedoheptulose 1,7-bisphosphate. Sedoheptulose 1,7-bisphosphate <=> Glycerone phosphate + D-Erythrose 4-phosphate (R01829, EC 4.1.2.13). Catalysed by fructose-bisphosphate aldolase, class II: A8L33_12360.
9. From the product of step 7: D-Erythrose 4-phosphate + D-Fructose 6-phosphate => Sedoheptulose 7-phosphate + D-Glyceraldehyde 3-phosphate. Sedoheptulose 7-phosphate + D-Glyceraldehyde 3-phosphate <=> D-Erythrose 4-phosphate + D-Fructose 6-phosphate (R08575, EC 2.2.1.2). Catalysed by transaldolase: A8L33_09490.
10. From the product of step 8: Sedoheptulose 1,7-bisphosphate => Sedoheptulose 7-phosphate. Reaction R01845.
11. Sedoheptulose 7-phosphate + D-Glyceraldehyde 3-phosphate <=> D-Ribose 5-phosphate + D-Xylulose 5-phosphate (R01641, EC 2.2.1.1). Catalysed by transketolase: A8L33_09495.
12. D-Ribose 5-phosphate <=> D-Ribulose 5-phosphate (R01056, EC 5.3.1.6). Catalysed by ribose 5-phosphate isomerase B: A8L33_11105.
13. From the product of step 11: D-Xylulose 5-phosphate => D-Ribulose 5-phosphate. D-Ribulose 5-phosphate <=> D-Xylulose 5-phosphate (R01529, EC 5.1.3.1). Catalysed by ribulose-phosphate 3-epimerase: A8L33_10170.
14. D-Ribulose 5-phosphate => D-Ribulose 1,5-bisphosphate. Reaction R01523.

## Modules complete in this genome
CAM (Crassulacean acid metabolism), dark (M00168)
